Pathway: Phenylalanine metabolism - Tepidimonas taiwanensis
KEGG pathway ttw00360
Organism: Tepidimonas taiwanensis (Prokaryotes > Bacteria > Betaproteobacteria > Tepidimonas)
Derived from the reference map by orthology, which does not show that the pathway is active here.
Class: Metabolism > Amino acid metabolism

## Phenylacetate degradation, phenylaxetate => acetyl-CoA/succinyl-CoA (module M00878, partly present)
1. Phenylacetic acid => Phenylacetyl-CoA. ATP + Phenylacetic acid + CoA <=> AMP + Diphosphate + Phenylacetyl-CoA (R02539, EC 6.2.1.30). Catalysed by phenylacetate-CoA ligase: paaF (LCC91_12345).
2. Phenylacetyl-CoA => 2-(1,2-Epoxy-1,2-dihydrophenyl)acetyl-CoA. Phenylacetyl-CoA + Oxygen + NADPH + H+ <=> 2-(1,2-Epoxy-1,2-dihydrophenyl)acetyl-CoA + H2O + NADP+ (R09838, EC 1.14.13.149). Catalysed by ring-1,2-phenylacetyl-CoA epoxidase subunit PaaA: paaA (LCC91_12350); ring-1,2-phenylacetyl-CoA epoxidase subunit PaaB: paaB (LCC91_12355); ring-1,2-phenylacetyl-CoA epoxidase subunit PaaC: paaC (LCC91_12360); ring-1,2-phenylacetyl-CoA epoxidase subunit PaaD: paaJ (LCC91_12365); ring-1,2-phenylacetyl-CoA epoxidase subunit PaaE: paaK (LCC91_12370).
3. 2-(1,2-Epoxy-1,2-dihydrophenyl)acetyl-CoA <=> 2-Oxepin-2(3H)-ylideneacetyl-CoA (R09837, EC 5.3.3.18). Catalysed by 2-(1,2-epoxy-1,2-dihydrophenyl)acetyl-CoA isomerase: LCC91_01285.
4. 2-Oxepin-2(3H)-ylideneacetyl-CoA => 3-Oxo-5,6-dehydrosuberyl-CoA semialdehyde. 2-Oxepin-2(3H)-ylideneacetyl-CoA + H2O <=> 3-Oxo-5,6-dehydrosuberyl-CoA semialdehyde (R09836, EC 3.3.2.12). Catalysed by oxepin-CoA hydrolase / 3-oxo-5,6-dehydrosuberyl-CoA semialdehyde dehydrogenase: paaZ (LCC91_12395).
5. 3-Oxo-5,6-dehydrosuberyl-CoA semialdehyde => 3-Oxo-5,6-dehydrosuberyl-CoA. 3-Oxo-5,6-dehydrosuberyl-CoA semialdehyde + NADP+ + H2O <=> 3-Oxo-5,6-dehydrosuberyl-CoA + NADPH + H+ (R09820, EC 1.2.1.91). Catalysed by oxepin-CoA hydrolase / 3-oxo-5,6-dehydrosuberyl-CoA semialdehyde dehydrogenase: paaZ.
6. 3-Oxo-5,6-dehydrosuberyl-CoA => 5-Carboxy-2-pentenoyl-CoA. 3-Oxo-5,6-dehydrosuberyl-CoA + CoA <=> 5-Carboxy-2-pentenoyl-CoA + Acetyl-CoA (R09839, EC 2.3.1.223). Catalysed by 2-(1,2-epoxy-1,2-dihydrophenyl)acetyl-CoA isomerase: LCC91_01285.
7. 5-Carboxy-2-pentenoyl-CoA => (3S)-3-Hydroxyadipyl-CoA. 5-Carboxy-2-pentenoyl-CoA + H2O <=> (3S)-3-Hydroxyadipyl-CoA (R06942, EC 4.2.1.17). Catalysed by enoyl-CoA hydratase: LCC91_01280.
8. (3S)-3-Hydroxyadipyl-CoA => 3-Oxoadipyl-CoA. (3S)-3-Hydroxyadipyl-CoA + NAD+ <=> 3-Oxoadipyl-CoA + NADH + H+ (R06941, EC 1.1.1.157). Catalysed by 3-hydroxybutyryl-CoA dehydrogenase: LCC91_00330, LCC91_05670.
9. 3-Oxoadipyl-CoA => Succinyl-CoA. Reaction R00829. No gene is listed for this step.

## Further reactions
* trans-3-Hydroxycinnamate => trans-2,3-Dihydroxycinnamate. trans-3-Hydroxycinnamate + Oxygen + NADH + H+ <=> trans-2,3-Dihydroxycinnamate + H2O + NAD+ (R06787, EC 1.14.13.127). Catalysed by 3-(3-hydroxy-phenyl)propionate hydroxylase: LCC91_02925.
* 3-(3-Hydroxyphenyl)propanoic acid => 3-(2,3-Dihydroxyphenyl)propanoate. 3-(3-Hydroxyphenyl)propanoic acid + Oxygen + NADH + H+ <=> 3-(2,3-Dihydroxyphenyl)propanoate + H2O + NAD+ (R06786, EC 1.14.13.127). Catalysed by 3-(3-hydroxy-phenyl)propionate hydroxylase: LCC91_02925.
* Phenylacetyl-CoA => Phenylacetic acid. Phenylacetyl-CoA + H2O <=> Phenylacetic acid + CoA (R09840, EC 3.1.2.-). Catalysed by acyl-CoA thioesterase: paaI (LCC91_12340).
* Phenylpyruvate <=> L-Phenylalanine. L-Phenylalanine + 2-Oxoglutarate <=> Phenylpyruvate + L-Glutamate (R00694, EC 2.6.1.57, 2.6.1.9). Catalysed by histidinol-phosphate aminotransferase: LCC91_06050, hisC (LCC91_10105); aromatic-amino-acid transaminase: LCC91_05495.
* D-Phenylalanine => Phenylpyruvate. D-Phenylalanine + H2O + Quinone <=> Phenylpyruvate + Ammonia + Hydroquinone (R01374, EC 1.4.5.1). Catalysed by D-amino-acid dehydrogenase: LCC91_11490.
* Phenylpyruvate => 2-Hydroxyphenylacetate. Phenylpyruvate + Oxygen <=> 2-Hydroxyphenylacetate + CO2 (R01372, EC 1.13.11.27). Catalysed by 4-hydroxyphenylpyruvate dioxygenase: hppD (LCC91_11065).
* L-Phenylalanine => 2-Phenylacetamide. L-Phenylalanine + Oxygen <=> 2-Phenylacetamide + CO2 (R00698, EC 1.11.1.21). Catalysed by catalase-peroxidase: katG (LCC91_02000).
* L-Phenylalanine => L-Tyrosine. Tetrahydrobiopterin + L-Phenylalanine + Oxygen <=> Dihydrobiopterin + L-Tyrosine + H2O (R01795, EC 1.14.16.1). Catalysed by phenylalanine-4-hydroxylase: phhA (LCC91_11075).
